Glycogen biosynthesis in Paraburkholderia ribeironis

Class: Glycan biosynthesis. Proteins placed by automatic annotation (unreviewed entries).

Member: glucose-1-phosphate adenylyltransferase (EC 2.7.7.27). Genes: glgC (BN2475_400073, A0A1N7S6X2)
  alpha-D-glucose 1-phosphate + ATP + H(+) = ADP-alpha-D-glucose + diphosphate [RHEA:12120]
Member: starch synthase (EC 2.4.1.21). Genes: glgA (BN2475_400074, A0A1N7S6W4)
  [(1->4)-alpha-D-glucosyl](n) + ADP-alpha-D-glucose = [(1->4)-alpha-D-glucosyl](n+1) + ADP + H(+) [RHEA:18189]
Other members. Genes: glgB (BN2475_210014, A0A1N7RWU7)
